Pathway: One carbon pool by folate - Chryseobacterium sp. StRB126
KEGG pathway chz00670
Organism: Chryseobacterium sp. StRB126 (Prokaryotes > Bacteria > Bacteroidota > Chryseobacterium)
Derived from the reference map by orthology, which does not show that the pathway is active here.
Class: Metabolism > Metabolism of cofactors and vitamins

## Cysteine biosynthesis, homocysteine + serine => cysteine (module M00338, complete in this genome)
1) L-Serine + L-Homocysteine => L-Cystathionine. L-Serine + L-Homocysteine <=> L-Cystathionine + H2O (R01290, EC 4.2.1.22). Catalysed by cystathionine beta-synthase: srpG2 (CHSO_2070), srpG2 (CHSO_2714), srpG (CHSO_3814).
2) L-Cystathionine => L-Cysteine. L-Cystathionine + H2O <=> L-Cysteine + Ammonia + 2-Oxobutanoate (R01001, EC 4.4.1.1). Catalysed by cystathionine gamma-lyase: metC (CHSO_3872).

## Methionine degradation (module M00035, partly present)
1) L-Methionine => S-Adenosyl-L-methionine. Orthophosphate + Diphosphate + S-Adenosyl-L-methionine <=> ATP + L-Methionine + H2O (R00177, EC 2.5.1.6). Catalysed by S-adenosylmethionine synthetase: CHSO_4688.
2) S-Adenosyl-L-methionine => S-Adenosyl-L-homocysteine. Reaction R04858. No gene is listed for this step.
3) S-Adenosyl-L-homocysteine => L-Homocysteine. S-Adenosyl-L-homocysteine + H2O <=> Adenosine + L-Homocysteine (R00192, EC 3.13.2.1). Catalysed by adenosylhomocysteinase: CHSO_3718.
4) L-Serine + L-Homocysteine => L-Cystathionine. Reaction R01290 (srpG2, srpG), as in step 1 of module M00338.

## C1-unit interconversion, prokaryotes (module M00140, partly present)
1) Tetrahydrofolate <=> 5,10-Methylenetetrahydrofolate. 5,10-Methylenetetrahydrofolate + Glycine + H2O <=> Tetrahydrofolate + L-Serine (R00945, EC 2.1.2.1). Catalysed by glycine hydroxymethyltransferase: CHSO_4009.
2) 5,10-Methylenetetrahydrofolate <=> 5,10-Methenyltetrahydrofolate. 5,10-Methylenetetrahydrofolate + NADP+ <=> 5,10-Methenyltetrahydrofolate + NADPH (R01220, EC 1.5.1.5). Catalysed by methylenetetrahydrofolate dehydrogenase (NADP+) / methenyltetrahydrofolate cyclohydrolase: folD (CHSO_4755).
3) 5,10-Methenyltetrahydrofolate <=> 10-Formyltetrahydrofolate. 5,10-Methenyltetrahydrofolate + H2O <=> 10-Formyltetrahydrofolate + H+ (R01655, EC 3.5.4.9). Catalysed by methylenetetrahydrofolate dehydrogenase (NADP+) / methenyltetrahydrofolate cyclohydrolase: folD.
4) 10-Formyltetrahydrofolate <=> Tetrahydrofolate. Reaction R00943. No gene is listed for this step.

## Further reactions
5-Methyltetrahydrofolate <=> Tetrahydrofolate. 5-Methyltetrahydrofolate + L-Homocysteine <=> Tetrahydrofolate + L-Methionine (R00946, EC 2.1.1.13). Catalysed by 5-methyltetrahydrofolate--homocysteine methyltransferase: CHSO_0006, CHSO_0008.
Tetrahydrofolate <=> 5,10-Methylenetetrahydrofolate. [Protein]-S8-aminomethyldihydrolipoyllysine + Tetrahydrofolate <=> Dihydrolipoylprotein + 5,10-Methylenetetrahydrofolate + Ammonia (R04125, EC 2.1.2.10). Catalysed by glycine cleavage system T protein (aminomethyltransferase): CHSO_1758.
5,10-Methylenetetrahydrofolate <=> Dihydrofolate. dUMP + 5,10-Methylenetetrahydrofolate <=> Dihydrofolate + dTMP (R02101, EC 2.1.1.45). Catalysed by thymidylate synthase: CHSO_3829.
Dihydrofolate <=> Tetrahydrofolate. Tetrahydrofolate + NAD+ <=> Dihydrofolate + NADH + H+ (R00936, EC 1.5.1.3). Catalysed by dihydrofolate reductase: CHSO_0837.
Dihydrofolate <=> Tetrahydrofolate. Tetrahydrofolate + NADP+ <=> Dihydrofolate + NADPH + H+ (R00939, EC 1.5.1.3). Catalysed by dihydrofolate reductase: CHSO_0837.
5,10-Methylenetetrahydrofolate => 5-Methyltetrahydrofolate. 5-Methyltetrahydrofolate + NAD+ <=> 5,10-Methylenetetrahydrofolate + NADH + H+ (R07168, EC 1.5.1.54). Catalysed by methylenetetrahydrofolate reductase (NADH): metF (CHSO_0005).
5,10-Methenyltetrahydrofolate => Folinic acid. Folinic acid <=> 5,10-Methenyltetrahydrofolate + H2O (R02300, EC 2.1.2.10). Catalysed by glycine cleavage system T protein (aminomethyltransferase): CHSO_1758.
Folinic acid => 5,10-Methenyltetrahydrofolate. ATP + Folinic acid + H+ <=> ADP + Orthophosphate + 5,10-Methenyltetrahydrofolate (R02301, EC 6.3.3.2). Catalysed by 5-formyltetrahydrofolate cyclo-ligase: fthC (CHSO_0122).
5,10-Methenyltetrahydrofolate => Tetrahydrofolate. 5'-Phosphoribosylglycinamide + 5,10-Methenyltetrahydrofolate + H2O <=> 5'-Phosphoribosyl-N-formylglycinamide + Tetrahydrofolate (R04326, EC 2.1.2.2). Catalysed by phosphoribosylglycinamide formyltransferase 1: CHSO_1806.
10-Formyltetrahydrofolate <=> Tetrahydrofolate. 10-Formyltetrahydrofolate + 5'-Phosphoribosylglycinamide <=> Tetrahydrofolate + 5'-Phosphoribosyl-N-formylglycinamide (R04325, EC 2.1.2.2). Catalysed by phosphoribosylglycinamide formyltransferase 1: CHSO_1806.
10-Formyltetrahydrofolate <=> Tetrahydrofolate. 10-Formyltetrahydrofolate + 1-(5'-Phosphoribosyl)-5-amino-4-imidazolecarboxamide <=> Tetrahydrofolate + 1-(5'-Phosphoribosyl)-5-formamido-4-imidazolecarboxamide (R04560, EC 2.1.2.3). Catalysed by phosphoribosylaminoimidazolecarboxamide formyltransferase / IMP cyclohydrolase: purH (CHSO_1807).
Folate => Tetrahydrofolate. Tetrahydrofolate + 2 NAD+ <=> Folate + 2 NADH + 2 H+ (R00937, EC 1.5.1.3). Catalysed by dihydrofolate reductase: CHSO_0837.
Folate => Tetrahydrofolate. Tetrahydrofolate + 2 NADP+ <=> Folate + 2 NADPH + 2 H+ (R00940, EC 1.5.1.3). Catalysed by dihydrofolate reductase: CHSO_0837.
Folate <=> Dihydrofolate. Dihydrofolate + NAD+ <=> Folate + NADH + H+ (R02235, EC 1.5.1.3). Catalysed by dihydrofolate reductase: CHSO_0837.
Folate <=> Dihydrofolate. Dihydrofolate + NADP+ <=> Folate + NADPH + H+ (R02236, EC 1.5.1.3). Catalysed by dihydrofolate reductase: CHSO_0837.

## Other genes on the map
CHSO_0808: glycine cleavage system H protein [K02437]
CHSO_1819: dihydrolipoyl dehydrogenase [K00382; EC 1.8.1.4]
CHSO_2966: dihydrolipoyl dehydrogenase [K00382; EC 1.8.1.4]
CHSO_3093: glycine cleavage system P protein (glycine dehydrogenase) [K00281; EC 1.4.4.2]
CHSO_3505: dihydrolipoyl dehydrogenase [K00382; EC 1.8.1.4]

## Compounds on the reference map, across all species
ATP; S-Adenosyl-L-methionine; S-Adenosyl-L-homocysteine; Glycine; L-Serine; L-Methionine; L-Cysteine; Tetrahydrofolate; Choline; 5,10-Methylenetetrahydrofolate; L-Homocysteine; Adenosine; Sarcosine; 10-Formyltetrahydrofolate; dTMP; dUMP; Dihydrofolate; 5-Methyltetrahydrofolate; 5,10-Methenyltetrahydrofolate; Folate; Betaine aldehyde; 5-Formiminotetrahydrofolate; Betaine; N,N-Dimethylglycine; L-Cystathionine; Folinic acid

## Modules complete in this genome
Tetrahydrofolate biosynthesis, GTP => THF (M00126)
Cysteine biosynthesis, homocysteine + serine => cysteine (M00338)
Glycine cleavage system (M00621)

## Related pathways
Glycine, serine and threonine metabolism; Cysteine and methionine metabolism; Folate biosynthesis
